3-deoxy-D-manno-octulosonate biosynthesis in Lichenibacterium ramalinae

Class: Carbohydrate biosynthesis. Proteins placed by automatic annotation (unreviewed entries).

Sub-pathway: 3-deoxy-D-manno-octulosonate from D-ribulose 5-phosphate
Step 2 of 3: 3-deoxy-8-phosphooctulonate synthase (EC 2.5.1.55). Genes: kdsA (D3272_11445, A0A4V1RIQ6)
  D-arabinose 5-phosphate + phosphoenolpyruvate + H2O = 3-deoxy-alpha-D-manno-2-octulosonate-8-phosphate + phosphate [RHEA:14053]
